Pathway: Glyoxylate and dicarboxylate metabolism - Methanoculleus marisnigri
KEGG pathway mem00630
Organism: Methanoculleus marisnigri (Prokaryotes > Archaea > Methanobacteriota > Methanoculleus)
The steps and any description are KEGG's general ones. This genome's genes are matched to them by orthology.
Class: Metabolism > Carbohydrate metabolism

Reactions:
Acetyl-CoA => Acetoacetyl-CoA. 2 Acetyl-CoA <=> CoA + Acetoacetyl-CoA (R00238, EC 2.3.1.9). Catalysed by acetyl-CoA C-acetyltransferase: Memar_2362.
D-Ribulose 1,5-bisphosphate => 2-Phosphoglycolate + 3-Phospho-D-glycerate. D-Ribulose 1,5-bisphosphate + Oxygen <=> 3-Phospho-D-glycerate + 2-Phosphoglycolate (R03140, EC 4.1.1.39). Catalysed by ribulose-bisphosphate carboxylase large chain: Memar_1325.
2-Phosphoglycolate => Glycolate. 2-Phosphoglycolate + H2O <=> Glycolate + Orthophosphate (R01334, EC 3.1.3.18). Catalysed by phosphoglycolate phosphatase: Memar_1919.
Hydrogen peroxide => Oxygen. 2 Hydrogen peroxide <=> Oxygen + 2 H2O (R00009, EC 1.11.1.6). Catalysed by catalase: Memar_0875.
Glyoxylate + L-Glutamate => 2-Oxoglutarate + Glycine. Glycine + 2-Oxoglutarate <=> Glyoxylate + L-Glutamate (R00372, EC 2.6.1.-). Catalysed by 2-aminoadipate transaminase: Memar_0861.
Glyoxylate => Glycine. L-Alanine + Glyoxylate <=> Pyruvate + Glycine (R00369, EC 2.6.1.-). Catalysed by 2-aminoadipate transaminase: Memar_0861.
Glycine => L-Serine. 5,10-Methylenetetrahydrofolate + Glycine + H2O <=> Tetrahydrofolate + L-Serine (R00945, EC 2.1.2.1). Catalysed by glycine hydroxymethyltransferase: Memar_1833.
Glycine => Ammonia. Glycine + Tetrahydrofolate + NAD+ <=> 5,10-Methylenetetrahydrofolate + Ammonia + CO2 + NADH + H+ (R01221, EC 1.4.1.27). Catalysed by dihydrolipoyl dehydrogenase: Memar_0490.
(S)-Malate <=> Oxaloacetate. (S)-Malate + NAD+ <=> Oxaloacetate + NADH + H+ (R00342, EC 1.1.1.37). Catalysed by malate dehydrogenase: Memar_0797, Memar_2444.
L-Glutamate => L-Glutamine. ATP + L-Glutamate + Ammonia <=> ADP + Orthophosphate + L-Glutamine (R00253, EC 6.3.1.2). Catalysed by glutamine synthetase: Memar_0335, Memar_2135, Memar_2288.
Acetate => Acetyl-CoA. ATP + Acetate + CoA <=> AMP + Diphosphate + Acetyl-CoA (R00235, EC 6.2.1.1). Catalysed by acetyl-CoA synthetase: Memar_0039, Memar_1151, Memar_1253, Memar_1389.
N-Formylderivatives => Formate. L-Formylkynurenine + H2O <=> Formate + L-Kynurenine (R01959, EC 3.5.1.9). Catalysed by arylformamidase: Memar_2226.
meso-Tartaric acid <=> 2-Hydroxy-3-oxosuccinate. meso-Tartaric acid + NAD+ <=> 2-Hydroxy-3-oxosuccinate + NADH + H+ (R02545, EC 1.1.1.93). Catalysed by tartrate dehydrogenase/decarboxylase / D-malate dehydrogenase: Memar_1947.
(R,R)-Tartaric acid <=> 2-Hydroxy-3-oxosuccinate. (R,R)-Tartaric acid + NAD+ <=> 2-Hydroxy-3-oxosuccinate + NADH + H+ (R06180, EC 1.1.1.93). Catalysed by tartrate dehydrogenase/decarboxylase / D-malate dehydrogenase: Memar_1947.

Compounds on the reference map, across all species:
Oxygen; CO2; Ammonia; Pyruvate; Acetyl-CoA; L-Glutamate; 2-Oxoglutarate; Hydrogen peroxide; Acetate; Oxaloacetate; Glycine; Succinate; Glyoxylate; L-Aspartate; Formate; L-Glutamine; L-Serine; Succinyl-CoA; Propanoyl-CoA; Glycerone phosphate; Butanoyl-CoA; (S)-Malate; Citrate; Glycolate; Hydroxypyruvate; 3-Phospho-D-glycerate; Oxalate; D-Glycerate; Glycolaldehyde; Isocitrate; Oxalyl-CoA; Acetoacetyl-CoA; cis-Aconitate; meso-Tartaric acid; 2-Phospho-D-glycerate; (S)-Methylmalonyl-CoA; Formyl-CoA; Crotonoyl-CoA; Pentanoyl-CoA; (R,R)-Tartaric acid; Dihydroxyfumarate; 2-Phosphoglycolate; 4-Hydroxy-2-oxoglutarate; 2-Hydroxy-3-oxopropanoate; D-Ribulose 1,5-bisphosphate; (R)-Methylmalonyl-CoA; Ethylene glycol; Mesaconate; 3-Ethylmalate; 3-Oxalomalate; 3-Propylmalate; Formyl phosphate; 2-Hydroxy-3-oxoadipate; 2-Hydroxy-3-oxosuccinate; trans-2,3-Epoxysuccinate; (R)-3-Hydroxybutanoyl-CoA; L-threo-3-Methylaspartate; L-Malyl-CoA; Iminoaspartate; L-erythro-3-Methylmalyl-CoA; 2-Methylfumaryl-CoA; N-Formylderivatives; (2S)-Ethylmalonyl-CoA; (2S)-Methylsuccinyl-CoA; D-erythro-3-Hydroxyaspartate; (2R)-Ethylmalonyl-CoA; D-Ribulose 1-phosphate

Modules complete in this genome:
Pentose bisphosphate pathway (nucleoside degradation), archaea, nucleoside/NMP => 3-PGA/glycerone phosphate (M00968)

Related pathways:
Glycolysis / Gluconeogenesis; Citrate cycle (TCA cycle); Pentose phosphate pathway; Fatty acid degradation; Purine metabolism; Alanine, aspartate and glutamate metabolism; Glycine, serine and threonine metabolism; Cysteine and methionine metabolism; Pyruvate metabolism; Carbon fixation by Calvin cycle; Vitamin B6 metabolism; Nitrogen metabolism
